Propanoate metabolism in Nocardia cummidelens NBRC 100378
Subsystem of EMBL GEMs Nocardia cummidelens NBRC 100378, a genome-scale metabolic model of Nocardia cummidelens NBRC 100378. It holds 3 reactions and 9 genes.
The model file names no subsystems; reactions are grouped by the subsystem or pathway that their identifiers have in BiGG, VMH, KEGG or MetaCyc, so a group may be only a fragment of its pathway.

1. Acetyl-CoA synthase (propionate), EC 6.2.1.17
   ATP + CoA + Propionate (n-C3:0) -> AMP + Propanoyl-CoA + Diphosphate  (cytosol)
   Genes: WP_063004593.1 or WP_063004786.1

2. Propionyl-CoA carboxylase, EC 6.4.1.3
   ATP + Bicarbonate + Propanoyl-CoA -> ADP + H+ + (S)-Methylmalonyl-CoA + Phosphate  (cytosol)
   Genes: (WP_056814948.1 and OHS03_RS33455) or (WP_056814948.1 and WP_063006238.1) or (WP_056821154.1 and WP_063004078.1) or (WP_063004077.1 and WP_063006238.1)

3. (S)-Methylmalonate semialdehyde:NAD+ oxidoreductase (CoA-propanoylating), EC 1.2.1.27
   CoA + NAD+ + (S)-Methylmalonate semialdehyde -> CO2 + NADH + Propanoyl-CoA  (cytosol)
   Genes: WP_063004329.1